Nitrogen metabolism - Erysipelothrix enhydrae
KEGG pathway eeh00910
Organism: Erysipelothrix enhydrae (Prokaryotes > Bacteria > other Bacillota > Erysipelothrix)
Derived from the reference map by orthology, which does not show that the pathway is active here.
Only part of this genome's gene assignments is listed here.
Class: Metabolism > Energy metabolism

The biological process of the nitrogen cycle is a complex interplay among different microorganisms catalyzing different reactions, where nitrogen is found in various oxidation states ranging from +5 in nitrate to -3 in ammonia. The core nitrogen cycle involves four reduction pathways and two oxidation pathways. Nitrogen fixation is the process of reducing atmospheric molecular nitrogen to ammonia, a biologically useful reduced form incorporated into amino acids and other vital compounds. The ability of fixing atmospheric nitrogen by the nitrogenase enzyme complex is present in restricted prokaryotes (diazotrophs). The other reduction pathways are assimilatory nitrate reduction and dissimilatory nitrate reduction both for conversion to ammonia, and denitrification. Denitrification is a respiration in which nitrate or nitrite is reduced as a terminal electron acceptor under low oxygen or anoxic conditions, producing gaseous nitrogen compounds (N2, NO and N2O) to the atmosphere. The two oxidation pathways are nitrification and anaerobic ammonium oxidation (anammox). Nitrification is the oxidation of ammonia (NH3) with oxygen into nitrite followed by the oxidation of nitrite into nitrate. The first step is performed by ammonia-oxidizing microorganisms (e.g., Nitrosomonas and Nitrosococcus) and the second step by nitrite-oxidizing microorganisms (e.g., Nitrobacter). Anammox is a biochemical process of oxidizing ammonium (NH4+) into dinitrogen gas (N2) using nitrite as an electron acceptor. It occurs in the anammoxosome, a membrane bound compartment inside the cytoplasm, of anammox bacteria (e.g., Planctomycetes).

Reactions:
Carbamoyl phosphate => Carbamate. ATP + Carbamate <=> ADP + Carbamoyl phosphate (R01395, EC 2.7.2.2). Catalysed by carbamate kinase: arcC (LLS04_07215).
CO2 => HCO3-. HCO3- + H+ <=> CO2 + H2O (R10092, EC 4.2.1.1). Catalysed by carbonic anhydrase: LLS04_07465.
